Organism: Ephemerocybe angulata. Proteins placed by automatic annotation (unreviewed entries).

Other members. Genes: D9611_006828 (A0A8H5B0C0), D9611_005004 (A0A8H5B2M9), D9611_010263 (A0A8H5BCW2), D9611_009277 (A0A8H5BJ07), D9611_000145 (A0A8H5BM57), D9611_010441 (A0A8H5BVM3), D9611_011871 (A0A8H5BXH3), D9611_011866 (A0A8H5BXK7), D9611_011869 (A0A8H5BXK9), D9611_011148 (A0A8H5CCH0), D9611_001164 (A0A8H5CIK2), D9611_001181 (A0A8H5CJZ1), D9611_012038 (A0A8H5ESD5), D9611_000399 (A0A8H5F6X2), D9611_013221 (A0A8H5FAF0), D9611_010465 (A0A8H5FAP0), DFP72DRAFT_1091407 (A0A8H6HGS6), DFP72DRAFT_1050514 (A0A8H6HIC1), DFP72DRAFT_1035059 (A0A8H6HJ89), DFP72DRAFT_965110 (A0A8H6HXM6), DFP72DRAFT_893250 (A0A8H6I399), DFP72DRAFT_93194 (A0A8H6I8W6), DFP72DRAFT_1060316 (A0A8H6ICQ6), DFP72DRAFT_871500 (A0A8H6IEV2), DFP72DRAFT_986372 (A0A8H6IH91), DFP72DRAFT_1029606 (A0A8H6IIJ8), DFP72DRAFT_865319 (A0A8H6IK29), DFP72DRAFT_923832 (A0A8H6LXR6), DFP72DRAFT_1066270 (A0A8H6M5V8), DFP72DRAFT_999934 (A0A8H6MC64), DFP72DRAFT_867964 (A0A8H6MHJ9)

Pathway: glycosylphosphatidylinositol-anchor biosynthesis (glycolipid biosynthesis) in Ephemerocybe angulata.
